Nutrient uptake > nitrogen assimilation > systemic nitrogen signalling
Brachypodium distachyon, MapMan bin assignment (PLAZA 5.0)

Identifier: 25.1.1
Parent bin: Nutrient uptake > nitrogen assimilation
Child terms with annotated genes: Nutrient uptake > nitrogen assimilation > systemic nitrogen signalling > signalling polypeptide (CEP) (6); Nutrient uptake > nitrogen assimilation > systemic nitrogen signalling > CEP-receptor kinase (CEPR) (3)

Nutrient uptake > nitrogen assimilation > systemic nitrogen signalling > signalling polypeptide (CEP) (6):
Bradi1g34825 Bradi1g60556 Bradi1g60563 Bradi1g60570 Bradi4g32375 LOC106866520

Nutrient uptake > nitrogen assimilation > systemic nitrogen signalling > CEP-receptor kinase (CEPR) (3):
LOC100827531 LOC100830868 LOC100843444
